# Protein biosynthesis > mRNA quality control > NGD No-Go Decay > Ribosome-associated Quality Control (RQC) complex > component RQC1

Organism: Chlamydomonas reinhardtii
Source: MapMan bin assignment (PLAZA 5.0)

Genes assigned to this bin (1):
- CHLRE_11g467639v5 (uncharacterized protein)

Identifier: 17.3.3.2.2
Parent bin: Protein biosynthesis > mRNA quality control > NGD No-Go Decay > Ribosome-associated Quality Control (RQC) complex
